One subsystem of EMBL GEMs Candidatus Protochlamydia naegleriophila KNic, a genome-scale metabolic model of Candidatus Protochlamydia naegleriophila KNic: 3 reactions and 4 genes.
The model file names no subsystems; reactions are grouped by the subsystem or pathway that their identifiers have in BiGG, VMH, KEGG or MetaCyc, so a group may be only a fragment of its pathway.

1. L-alanine dehydrogenase, EC 1.4.1.1
   L-Alanine + H2O + Nicotinamide adenine dinucleotide → H+ + Nicotinamide adenine dinucleotide - reduced + Ammonium + Pyruvate  (cytosol)
   Genes: WP_059059887.1

2. Pyridoxal-5-phosphate synthase
   Glyceraldehyde 3-phosphate + L-Glutamine + Alpha-D-Ribose 5-phosphate → L-Glutamate + H+ + 3 H2O + Phosphate + Pyridoxal 5'-phosphate  (cytosol)
   Genes: WP_032124889.1 and WP_059059805.1

3. PUTA3, EC 1.2.1.88
   L-Glutamate 5-semialdehyde + H2O + Nicotinamide adenine dinucleotide → L-Glutamate + 2 H+ + Nicotinamide adenine dinucleotide - reduced  (cytosol)
   Genes: WP_059062147.1

Genes: WP_059059887.1, WP_032124889.1, WP_059059805.1, WP_059062147.1

Subsystem: Amino Acid Metabolism